Bile acid biosynthesis in Phascolarctos cinereus

Class: Lipid metabolism. Proteins placed by automatic annotation (unreviewed entries).

Member: cholesterol 7alpha-monooxygenase (EC 1.14.14.23). Genes: LOC110221415 (A0A6P5LSY1)
  cholesterol + reduced [NADPH--hemoprotein reductase] + O2 = 7alpha-hydroxycholesterol + oxidized [NADPH--hemoprotein reductase] + H2O + H(+) [RHEA:21812]
